EMBL GEMs Pseudoalteromonas denitrificans DSM 6059: Transport, Outer Membrane Porin
Organism: Pseudoalteromonas denitrificans DSM 6059
169 reactions and 4 genes.
The model file names no subsystems; reactions are grouped by the subsystem or pathway that their identifiers have in BiGG, VMH, KEGG or MetaCyc, so a group may be only a fragment of its pathway.

1. 23cAMP transport via diffusion (extracellular to periplasm) (23CAMPtex)
   2',3'-Cyclic AMP [extracellular space] <-> 2',3'-Cyclic AMP [periplasm]
   Genes: WP_091985047.1

2. 23cCMP transport via diffusion (extracellular to periplasm) (23CCMPtex)
   2',3'-Cyclic CMP [extracellular space] <-> 2',3'-Cyclic CMP [periplasm]
   Genes: WP_091985047.1

3. 23cGMP transport via diffusion (extracellular to periplasm) (23CGMPtex)
   2',3'-Cyclic GMP [extracellular space] <-> 2',3'-Cyclic GMP [periplasm]
   Genes: WP_091985047.1

4. 23cUMP transport via diffusion (extracellular to periplasm) (23CUMPtex)
   2',3'-Cyclic UMP [extracellular space] <-> 2',3'-Cyclic UMP [periplasm]
   Genes: WP_091985047.1

5. 3AMP transport via diffusion (extracellular to periplasm) (3AMPtex)
   3'-AMP [extracellular space] <-> 3'-AMP [periplasm]
   Genes: WP_091985047.1

6. 3CMP transport via diffusion (extracellular to periplasm) (3CMPtex)
   3'-cmp [extracellular space] <-> 3'-cmp [periplasm]
   Genes: WP_091985047.1

7. 3GMP transport via diffusion (extracellular to periplasm) (3GMPtex)
   3'-GMP [extracellular space] <-> 3'-GMP [periplasm]
   Genes: WP_091985047.1

8. LalaDgluMdap (tripeptide) transport via diffusion (extracellular to periplasm) (3PEPTtex)
   L-alanine-D-glutamate-meso-2,6-diaminoheptanedioate [extracellular space] <-> L-alanine-D-glutamate-meso-2,6-diaminoheptanedioate [periplasm]
   Genes: WP_091985047.1

9. 3UMP transport via diffusion (extracellular to periplasm) (3UMPtex)
   3'-UMP [extracellular space] <-> 3'-UMP [periplasm]
   Genes: WP_091985047.1

10. 4-hydroxyphenylacetaldehyde transport via diffusion (extracellular to periplasm) (4HOXPACDtex)
   4-Hydroxyphenylacetaldehyde [extracellular space] <-> 4-Hydroxyphenylacetaldehyde [periplasm]
   Genes: WP_091985047.1

11. LalaDgluMdapDala (pentapeptide) transport via diffusion (extracellular to periplasm) (4PEPTtex)
   L-alanine-D-glutamate-meso-2,6-diaminoheptanedioate-D-alanine [extracellular space] <-> L-alanine-D-glutamate-meso-2,6-diaminoheptanedioate-D-alanine [periplasm]
   Genes: WP_091985047.1

12. 5-Methylthio-D-ribose transport via proton diffusion (extracellular to periplasm) (5MTRtex)
   5-Methylthio-D-ribose [extracellular space] <-> 5-Methylthio-D-ribose [periplasm]
   Genes: WP_091985047.1

13. 4-aminobutyrate transport via diffusion (extracellular to periplasm) (ABUTtex)
   4-Aminobutanoate [extracellular space] <-> 4-Aminobutanoate [periplasm]
   Genes: WP_091985047.1

14. Acetaldehyde transport via diffusion (extracellular to periplasm) (ACALDtex)
   Acetaldehyde [extracellular space] <-> Acetaldehyde [periplasm]
   Genes: WP_091985047.1

15. N-acetyl-D-galactosamine 1-phosphate transport via diffusion (extracellular to periplasm) (ACGAL1Ptex)
   N-Acetyl-D-galactosamine 1-phosphate [extracellular space] <-> N-Acetyl-D-galactosamine 1-phosphate [periplasm]
   Genes: WP_091985047.1

16. N-acetyl-D-glucosamine 1-phosphate transport via diffusion (extracellular to periplasm) (ACGAM1Ptex)
   N-Acetyl-D-glucosamine 1-phosphate [extracellular space] <-> N-Acetyl-D-glucosamine 1-phosphate [periplasm]
   Genes: WP_091985047.1

17. O-Acetyl-L-serine transport via diffusion (extracellular to periplasm) (ACSERtex)
   O-Acetyl-L-serine [extracellular space] <-> O-Acetyl-L-serine [periplasm]
   Genes: WP_091985047.1

18. Acetate transport via diffusion (extracellular to periplasm) (ACtex)
   Acetate [extracellular space] <-> Acetate [periplasm]
   Genes: WP_091979673.1 or WP_091983810.1 or WP_091985047.1

19. Adenine transport via diffusion (extracellular to periplasm) (ADEtex)
   Adenine [extracellular space] <-> Adenine [periplasm]
   Genes: WP_091985047.1

20. Agmatine transport via diffusion (extracellular to periplasm) (AGMtex)
   Agmatine [extracellular space] <-> Agmatine [periplasm]
   Genes: WP_091985047.1

21. D-alanyl-D-alanine (DalaDala) transport via diffusion (extracellular to periplasm) (ALAALAtex)
   D-Alanyl-D-alanine [extracellular space] <-> D-Alanyl-D-alanine [periplasm]
   Genes: WP_091985047.1

22. L-alanine transport via diffusion (extracellular to periplasm) (ALAtex)
   L-Alanine [extracellular space] <-> L-Alanine [periplasm]
   Genes: WP_091985047.1

23. AMP transport via diffusion (extracellular to periplasm) (AMPtex)
   AMP [extracellular space] <-> AMP [periplasm]
   Genes: WP_091985047.1

24. GlcNAc-anhMurNAc transport via diffusion (extracellular to periplasm) (ANHGMtex)
   N-Acetyl-D-glucosamine(anhydrous)N-Acetylmuramic acid [extracellular space] <-> N-Acetyl-D-glucosamine(anhydrous)N-Acetylmuramic acid [periplasm]
   Genes: WP_091985047.1

25. L-arabinose transport via diffusion (extracellular to periplasm) (ARBtex)
   L-Arabinose [extracellular space] <-> L-Arabinose [periplasm]
   Genes: WP_091985047.1

26. L-arginine transport via diffusion (extracellular to periplasm) (ARGtex)
   L-Arginine [extracellular space] <-> L-Arginine [periplasm]
   Genes: WP_091985047.1

27. L-asparagine transport via diffusion (extracellular to periplasm) (ASNtex)
   L-Asparagine [extracellular space] <-> L-Asparagine [periplasm]
   Genes: WP_091985047.1

28. Arsenite transport via diffusion (extracellular to periplasm) (ASO3tex)
   Arsenite [extracellular space] <-> Arsenite [periplasm]
   Genes: WP_091985047.1

29. L-aspartate transport via diffusion (extracellular to periplasm) (ASPtex)
   L-Aspartate [extracellular space] <-> L-Aspartate [periplasm]
   Genes: WP_091985047.1

30. Butyrate transport via diffusion (extracellular to periplasm) (BUTtex)
   Butyrate (n-C4:0) [extracellular space] <-> Butyrate (n-C4:0) [periplasm]
   Genes: WP_091979673.1 or WP_091983810.1 or WP_091985047.1

31. Calcium (Ca+2) transport via diffusion (extracellular to periplasm) (CA2tex), EC 3.6.3.8
   Calcium [extracellular space] <-> Calcium [periplasm]
   Genes: WP_091979673.1 or WP_091983810.1 or WP_091985047.1

32. Cadmium (Cd+2) transport via diffusion (extracellular to periplasm) (CD2tex)
   Cadmium [extracellular space] <-> Cadmium [periplasm]
   Genes: WP_091979673.1 or WP_091983810.1 or WP_091985047.1

33. Choline transport via diffusion (extracellular to periplasm) (CHLtex)
   Choline [extracellular space] <-> Choline [periplasm]
   Genes: WP_091985047.1

34. Chitobiose transport via diffusion (extracellular to periplasm) (CHTBStex)
   N,N'-diacetylchitobiose [extracellular space] <-> N,N'-diacetylchitobiose [periplasm]
   Genes: WP_091985047.1

35. Chloride (Cl-1) transport via diffusion (extracellular to periplasm) (CLtex)
   Chloride [extracellular space] <-> Chloride [periplasm]
   Genes: WP_091979673.1 or WP_091983810.1 or WP_091985047.1

36. CMP transport via diffusion (extracellular to periplasm) (CMPtex)
   CMP [extracellular space] <-> CMP [periplasm]
   Genes: WP_091985047.1

37. Chloramphenicol transport via diffusion (extracellular to periplasm) (CMtex)
   Chloramphenicol [extracellular space] <-> Chloramphenicol [periplasm]
   Genes: WP_091985047.1

38. CO2 transport via diffusion (extracellular to periplasm) (CO2tex)
   CO2 [extracellular space] <-> CO2 [periplasm]
   Genes: WP_091979673.1 or WP_091983810.1 or WP_091985047.1

39. Cobalt (Co+2) transport via diffusion (extracellular to periplasm) (COBALT2tex)
   Co2+ [extracellular space] <-> Co2+ [periplasm]
   Genes: WP_091979673.1 or WP_091983810.1 or WP_091985047.1

40. Copper (Cu+2) transport via diffusion (extracellular to periplasm) (CU2tex)
   Cu2+ [extracellular space] <-> Cu2+ [periplasm]
   Genes: WP_091979673.1 or WP_091983810.1 or WP_091985047.1

41. D-cysteine transport via diffusion (extracellular to periplasm) (CYSDtex)
   D-Cysteine [extracellular space] <-> D-Cysteine [periplasm]
   Genes: WP_091985047.1

42. L-cysteine transport via diffusion (extracellular to periplasm) (CYStex)
   L-Cysteine [extracellular space] <-> L-Cysteine [periplasm]
   Genes: WP_091985047.1

43. Cytidine transport via diffusion (extracellular to periplasm) (CYTDtex)
   Cytidine [extracellular space] <-> Cytidine [periplasm]
   Genes: WP_091985047.1

44. D-Alanine transport via diffusion (extracellular to periplasm) (DALAtex)
   D-Alanine [extracellular space] <-> D-Alanine [periplasm]
   Genes: WP_091985047.1

45. DAMP transport via diffusion (extracellular to periplasm) (DAMPtex)
   DAMP [extracellular space] <-> DAMP [periplasm]
   Genes: WP_091985047.1

46. D-arabinose transport via diffusion (extracellular to periplasm) (DARBtex)
   D Arabinose [extracellular space] <-> D Arabinose [periplasm]
   Genes: WP_091985047.1

47. Decanoate transport via diffusion (extracellular to periplasm) (DCAtex)
   Decanoate (n-C10:0) [extracellular space] <-> Decanoate (n-C10:0) [periplasm]
   Genes: WP_091985047.1

48. DCMP transport via diffusion (extracellular to periplasm) (DCMPtex)
   DCMP [extracellular space] <-> DCMP [periplasm]
   Genes: WP_091985047.1

49. DGMP transport via diffusion (extracellular to periplasm) (DGMPtex)
   DGMP [extracellular space] <-> DGMP [periplasm]
   Genes: WP_091985047.1

50. Deoxyguanosine transport via diffusion (extracellular to periplasm) (DGSNtex)
   Deoxyguanosine [extracellular space] <-> Deoxyguanosine [periplasm]
   Genes: WP_091985047.1

51. Dihydroxyacetone transport via diffusion (extracellular to periplasm) (DHAtex)
   Dihydroxyacetone [extracellular space] <-> Dihydroxyacetone [periplasm]
   Genes: WP_091985047.1

52. DIMP transport via diffusion (extracellular to periplasm) (DIMPtex)
   DIMP [extracellular space] <-> DIMP [periplasm]
   Genes: WP_091985047.1

53. Deoxyinosine transport via diffusion (extracellular to periplasm) (DINStex)
   Deoxyinosine [extracellular space] <-> Deoxyinosine [periplasm]
   Genes: WP_091985047.1

54. D-lactate transport via diffusion (extracellular to periplasm) (D_LACtex)
   D-Lactate [extracellular space] <-> D-Lactate [periplasm]
   Genes: WP_091985047.1

55. Dimethyl sulfoxide transport via diffusion (extracellular to periplasm) (DMSOtex)
   Dimethyl sulfoxide [extracellular space] <-> Dimethyl sulfoxide [periplasm]
   Genes: WP_091985047.1

56. Dimethyl sulfide transport via diffusion (extracellular to periplasm) (DMStex)
   Dimethyl sulfide [extracellular space] <-> Dimethyl sulfide [periplasm]
   Genes: WP_091985047.1

57. Doxorubicin transport via diffusion (extracellular to periplasm) (DOXRBCNtex)
   Doxorubicin [extracellular space] <-> Doxorubicin [periplasm]
   Genes: WP_091985047.1

58. DTMP transport via diffusion (extracellular to periplasm) (DTMPtex)
   DTMP [extracellular space] <-> DTMP [periplasm]
   Genes: WP_091985047.1

59. DUMP transport via diffusion (extracellular to periplasm) (DUMPtex)
   DUMP [extracellular space] <-> DUMP [periplasm]
   Genes: WP_091985047.1

60. Ethanol transport via diffusion (extracellular to periplasm) (ETOHtex)
   Ethanol [extracellular space] <-> Ethanol [periplasm]
   Genes: WP_091979673.1 or WP_091983810.1 or WP_091985047.1

61. Formaldehyde transport via diffusion (extracellular to periplasm) (FALDtex)
   Formaldehyde [extracellular space] <-> Formaldehyde [periplasm]
   Genes: WP_091985047.1

62. Iron (II) transport via diffusion (extracellular to periplasm) (FE2tex)
   Fe2+ [extracellular space] <-> Fe2+ [periplasm]
   Genes: WP_091979673.1 or WP_091983810.1 or WP_091985047.1

63. Iron (III) transport via diffusion (extracellular to periplasm) (FE3tex)
   Fe3+ [extracellular space] <-> Fe3+ [periplasm]
   Genes: WP_091979673.1 or WP_091983810.1 or WP_091985047.1

64. Formate transport via diffusion (extracellular to periplasm) (FORtex)
   Formate [extracellular space] <-> Formate [periplasm]
   Genes: WP_091979673.1 or WP_091983810.1 or WP_091985047.1

65. Fumarate transport via diffusion (extracellular to periplasm) (FUMtex)
   Fumarate [extracellular space] <-> Fumarate [periplasm]
   Genes: WP_091985047.1

66. Fusidic acid transport via diffusion (extracellular to periplasm) (FUSAtex)
   Fusidic acid [extracellular space] <-> Fusidic acid [periplasm]
   Genes: WP_091985047.1

67. D-glucose 1-phosphate transport via diffusion (G1Ptex)
   D-Glucose 1-phosphate [extracellular space] <-> D-Glucose 1-phosphate [periplasm]
   Genes: WP_091985047.1

68. Glycero-3-phosphocholine transport via diffusion (extracellular to periplasm) (G3PCtex)
   Sn-Glycero-3-phosphocholine [extracellular space] <-> Sn-Glycero-3-phosphocholine [periplasm]
   Genes: WP_091985047.1

69. Glycero-3-phosphoethanolamine transport via diffusion (extracellular to periplasm) (G3PEtex)
   Sn-Glycero-3-phosphoethanolamine [extracellular space] <-> Sn-Glycero-3-phosphoethanolamine [periplasm]
   Genes: WP_091985047.1

70. Glycerophoglycerol transport via diffusion (extracellular to periplasm) (G3PGtex)
   Glycerophosphoglycerol [extracellular space] <-> Glycerophosphoglycerol [periplasm]
   Genes: WP_091985047.1

71. Glycero-3-phospho-1-inositol transport via diffusion (extracellular to periplasm) (G3PItex)
   Sn-Glycero-3-phospho-1-inositol [extracellular space] <-> Sn-Glycero-3-phospho-1-inositol [periplasm]
   Genes: WP_091985047.1

72. Glycerophosphserine transport via diffusion (extracellular to periplasm) (G3PStex)
   Glycerophosphoserine [extracellular space] <-> Glycerophosphoserine [periplasm]
   Genes: WP_091985047.1

73. D-galactose 1-phosphate transport via diffusion (extracellular to periplasm) (GAL1Ptex)
   Alpha-D-Galactose 1-phosphate [extracellular space] <-> Alpha-D-Galactose 1-phosphate [periplasm]
   Genes: WP_091985047.1

74. Galactitol transport via diffusion (extracellular to periplasm) (GALTtex)
   Galactitol [extracellular space] <-> Galactitol [periplasm]
   Genes: WP_091985047.1

75. D-gluconate transport via diffusion (extracellular to periplasm) (GLCNtex)
   D-Gluconate [extracellular space] <-> D-Gluconate [periplasm]
   Genes: WP_091985047.1

76. Glucose transport via diffusion (extracellular to periplasm) (GLCtex)
   D-Glucose [extracellular space] <-> D-Glucose [periplasm]
   Genes: WP_091985047.1

77. D-glucuronate 1-phosphate transport via diffusion (extracellular to periplasm) (GLCUR1Ptex)
   D-Glucuronate 1-phosphate [extracellular space] <-> D-Glucuronate 1-phosphate [periplasm]
   Genes: WP_091985047.1

78. D-glucuronat transport via diffusion (extracellular to periplasm) (GLCURtex)
   D-Glucuronate [extracellular space] <-> D-Glucuronate [periplasm]
   Genes: WP_091979673.1 or WP_091983810.1 or WP_091985047.1

79. L-glutamine transport via diffusion (extracellular to periplasm) (GLNtex)
   L-Glutamine [extracellular space] <-> L-Glutamine [periplasm]
   Genes: WP_091985047.1

80. L-glutamate transport via diffusion (extracellular to periplasm) (GLUtex)
   L-Glutamate [extracellular space] <-> L-Glutamate [periplasm]
   Genes: WP_091985047.1

81. Glycine betaine transport via diffusion (extracellular to periplasm) (GLYBtex)
   Glycine betaine [extracellular space] <-> Glycine betaine [periplasm]
   Genes: WP_091985047.1

82. Glycerol-2-phosphate transport via diffusion (extracellular to periplasm) (GLYC2Ptex)
   Glycerol 2-phosphate [extracellular space] <-> Glycerol 2-phosphate [periplasm]
   Genes: WP_091985047.1

83. Glycerol-3-phosphate transport via diffusion (extracellular to periplasm) (GLYC3Ptex)
   Glycerol 3-phosphate [extracellular space] <-> Glycerol 3-phosphate [periplasm]
   Genes: WP_091985047.1

84. Glycolate transport via diffusion (extracellular to periplasm) (GLYCLTtex)
   Glycolate [extracellular space] <-> Glycolate [periplasm]
   Genes: WP_091985047.1

85. Glycerol transport via diffusion (extracellular to periplasm) (GLYCtex)
   Glycerol [extracellular space] <-> Glycerol [periplasm]
   Genes: WP_091979673.1 or WP_091983810.1 or WP_091985047.1

86. Glycine transport via diffusion (extracellular to periplasm) (GLYtex)
   Glycine [extracellular space] <-> Glycine [periplasm]
   Genes: WP_091985047.1

87. GMP transport via diffusion (extracellular to periplasm) (GMPtex)
   GMP [extracellular space] <-> GMP [periplasm]
   Genes: WP_091985047.1

88. Guanosine transport via diffusion (extracellular to periplasm) (GSNtex)
   Guanosine [extracellular space] <-> Guanosine [periplasm]
   Genes: WP_091985047.1

89. Hydrogen peroxide transport via diffusion (external) (H2O2tex)
   Hydrogen peroxide [extracellular space] <-> Hydrogen peroxide [periplasm]
   Genes: WP_091985047.1

90. H2O transport via diffusion (extracellular to periplasm) (H2Otex)
   H2O [extracellular space] <-> H2O [periplasm]
   Genes: WP_091979673.1 or WP_091983810.1 or WP_091985047.1 or WP_091991804.1 (can also be spontaneous)

91. H2s transport via diffusion (extracellular to periplasm) (H2Stex)
   Hydrogen sulfide [extracellular space] <-> Hydrogen sulfide [periplasm]
   Genes: WP_091985047.1

92. Hydrogen transport via diffusion (extracellular to periplasm) (H2tex)
   H2 [extracellular space] <-> H2 [periplasm]
   Genes: WP_091979673.1 or WP_091983810.1 or WP_091985047.1

93. Mercury (Hg+2) transport via diffusion (extracellular to periplasm) (HG2tex)
   Hg2+ [extracellular space] <-> Hg2+ [periplasm]
   Genes: WP_091985047.1

94. L-histidine transport via diffusion (extracellular to periplasm) (HIStex)
   L-Histidine [extracellular space] <-> L-Histidine [periplasm]
   Genes: WP_091985047.1

95. L-homoserine transport via diffusion (extracellular to periplasm) (HOMtex)
   L-Homoserine [extracellular space] <-> L-Homoserine [periplasm]
   Genes: WP_091985047.1

96. Proton transport via diffusion (extracellular to periplasm) (Htex)
   H+ [extracellular space] <-> H+ [periplasm]
   Genes: WP_091979673.1 or WP_091983810.1 or WP_091985047.1

97. Hexanoate transport via diffusion (extracellular to periplasm) (HXAtex)
   Hexanoate (n-C6:0) [extracellular space] <-> Hexanoate (n-C6:0) [periplasm]
   Genes: WP_091985047.1

98. Hypoxanthine transport via diffusion (extracellular to periplasm) (HYXNtex)
   Hypoxanthine [extracellular space] <-> Hypoxanthine [periplasm]
   Genes: WP_091979673.1 or WP_091983810.1 or WP_091985047.1

99. L-isoleucine transport via diffusion (extracellular to periplasm) (ILEtex)
   L-Isoleucine [extracellular space] <-> L-Isoleucine [periplasm]
   Genes: WP_091979673.1 or WP_091983810.1 or WP_091985047.1

100. IMP transport via diffusion (extracellular to periplasm) (IMPtex)
   IMP [extracellular space] <-> IMP [periplasm]
   Genes: WP_091985047.1

101. Indole transport via diffusion (extracellular to periplasm) (INDOLEtex)
   Indole [extracellular space] <-> Indole [periplasm]
   Genes: WP_091985047.1

102. Inositol transport via diffusion (extracellular to periplasm) (INSTtex)
   Myo-Inositol [extracellular space] <-> Myo-Inositol [periplasm]
   Genes: WP_091985047.1

103. Potassium transport via diffusion (extracellular to periplasm) (Ktex)
   Potassium [extracellular space] <-> Potassium [periplasm]
   Genes: WP_091979673.1 or WP_091983810.1 or WP_091985047.1

104. L-alanyl-D-glutamate transport via diffusion (extracellular to periplasm) (LALADGLUtex)
   L-alanine-D-glutamate [extracellular space] <-> L-alanine-D-glutamate [periplasm]
   Genes: WP_091985047.1

105. L-alanyl-L-glutamate transport via diffusion (extracellular to periplasm) (LALALGLUtex)
   L-alanine-L-glutamate [extracellular space] <-> L-alanine-L-glutamate [periplasm]
   Genes: WP_091985047.1

106. Lactose transport via diffusion (extracellular to periplasm) (LCTStex)
   Lactose [extracellular space] <-> Lactose [periplasm]
   Genes: WP_091985047.1

107. L-leucine transport via diffusion (extracellular to periplasm) (LEUtex)
   L-Leucine [extracellular space] <-> L-Leucine [periplasm]
   Genes: WP_091979673.1 or WP_091983810.1 or WP_091985047.1

108. L-lactate transport via diffusion (extracellular to periplasm) (L_LACtex)
   L-Lactate [extracellular space] <-> L-Lactate [periplasm]
   Genes: WP_091985047.1

109. L-lysine transport via diffusion (extracellular to periplasm) (LYStex)
   L-Lysine [extracellular space] <-> L-Lysine [periplasm]
   Genes: WP_091979673.1 or WP_091983810.1 or WP_091985047.1

110. Malate transport via diffusion (extracellular to periplasm) (MALtex)
   L-Malate [extracellular space] <-> L-Malate [periplasm]
   Genes: WP_091985047.1

111. Melibiose transport via diffusion (extracellular to periplasm) (MELIBtex)
   Melibiose [extracellular space] <-> Melibiose [periplasm]
   Genes: WP_091985047.1

112. Methanol transport via diffusion (extracellular to periplasm) (MEOHtex)
   Methanol [extracellular space] <-> Methanol [periplasm]
   Genes: WP_091979673.1 or WP_091983810.1 or WP_091985047.1

113. Magnesium (Mg+2) transport via diffusion (extracellular to periplasm) (MG2tex)
   Magnesium [extracellular space] <-> Magnesium [periplasm]
   Genes: WP_091979673.1 or WP_091983810.1 or WP_091985047.1

114. Minocycline transport via diffusion (extracellular to periplasm) (MINCYCtex)
   Minocycline [extracellular space] <-> Minocycline [periplasm]
   Genes: WP_091985047.1

115. Manganese (Mn+2) transport via diffusion (extracellular to periplasm) (MNtex)
   Mn2+ [extracellular space] <-> Mn2+ [periplasm]
   Genes: WP_091979673.1 or WP_091983810.1 or WP_091985047.1

116. Molybdate transport via diffusion (extracellular to periplasm) (MOBDtex)
   Molybdate [extracellular space] <-> Molybdate [periplasm]
   Genes: WP_091979673.1 or WP_091983810.1 or WP_091985047.1

117. Nitrious oxide transport via diffusion (extracellular to periplasm) (N2Otex)
   Nitrous oxide [extracellular space] <-> Nitrous oxide [periplasm]
   Genes: WP_091985047.1

118. Nicotinic acid transport via diffusion (extracellular to periplasm) (NACtex)
   Nicotinate [extracellular space] <-> Nicotinate [periplasm]
   Genes: WP_091985047.1

119. Sodium transport via diffusion (extracellular to periplasm) (NAtex)
   Sodium [extracellular space] <-> Sodium [periplasm]
   Genes: WP_091979673.1 or WP_091983810.1 or WP_091985047.1

120. Ammonia transport via diffusion (extracellular to periplasm) (NH4tex)
   Ammonium [extracellular space] <-> Ammonium [periplasm]
   Genes: WP_091979673.1 or WP_091983810.1 or WP_091985047.1 (can also be spontaneous)

121. Nickel transport via diffusion (extracellular to periplasm) (NI2tex)
   Nickel [extracellular space] <-> Nickel [periplasm]
   Genes: WP_091979673.1 or WP_091983810.1 or WP_091985047.1

122. NMN transport via diffusion (extracellular to periplasm) (NMNtex)
   NMN [extracellular space] <-> NMN [periplasm]
   Genes: WP_091985047.1

123. Nitrite transport via diffusion (extracellular to periplasm) (NO2tex)
   Nitrite [extracellular space] <-> Nitrite [periplasm]
   Genes: WP_091979673.1 or WP_091983810.1 or WP_091985047.1

124. Nitrate transport via diffusion (extracellular to periplasm) (NO3tex)
   Nitrate [extracellular space] <-> Nitrate [periplasm]
   Genes: WP_091979673.1 or WP_091983810.1 or WP_091985047.1

125. Nitric oxide transport via diffusion (extracellular to periplasm) (NOtex)
   Nitric oxide [extracellular space] <-> Nitric oxide [periplasm]
   Genes: WP_091985047.1

126. Oxygen transport via diffusion (extracellular to periplasm) (O2tex)
   O2 [extracellular space] <-> O2 [periplasm]
   Genes: WP_091985047.1

127. Octanoate transport via diffusion (extracellular to periplasm) (OCTAtex)
   Octanoate (n-C8:0) [extracellular space] <-> Octanoate (n-C8:0) [periplasm]
   Genes: WP_091985047.1

128. Ornithine transport via diffusion (extracellular to periplasm) (ORNtex)
   Ornithine [extracellular space] <-> Ornithine [periplasm]
   Genes: WP_091985047.1

129. Phenethylacetaldehyde transport via diffusion (extracellular to periplasm) (PACALDtex)
   Phenylacetaldehyde [extracellular space] <-> Phenylacetaldehyde [periplasm]
   Genes: WP_091985047.1

130. Phosphate transport via diffusion (extracellular to periplasm) (PItex)
   Phosphate [extracellular space] <-> Phosphate [periplasm]
   Genes: WP_091979673.1 or WP_091983810.1 or WP_091985047.1

131. Propionate transport via diffusion (PPAtex)
   Propionate (n-C3:0) [extracellular space] <-> Propionate (n-C3:0) [periplasm]
   Genes: WP_091979673.1 or WP_091983810.1 or WP_091985047.1

132. L-Prolinylglycine transport via diffusion (extracellular to periplasm) (PROGLYtex)
   L-Prolinylglycine [extracellular space] <-> L-Prolinylglycine [periplasm]
   Genes: WP_091985047.1

133. L-proline transport via diffusion (extracellular to periplasm) (PROtex)
   L-Proline [extracellular space] <-> L-Proline [periplasm]
   Genes: WP_091985047.1

134. Putrescine transport via diffusion (extracellular to periplasm) (PTRCtex)
   Putrescine [extracellular space] <-> Putrescine [periplasm]
   Genes: WP_091985047.1

135. Pyruvate transport via diffusion (extracellular to periplasm) (PYRtex)
   Pyruvate [extracellular space] <-> Pyruvate [periplasm]
   Genes: WP_091979673.1 or WP_091983810.1 or WP_091985047.1

136. Quinate transport via diffusion (extracellular to periplasm) (QUIN2tex)
   Quinate [extracellular space] <-> Quinate [periplasm]
   Genes: WP_091985047.1

137. Salmochelin SX via diffusion extracellular to periplasm (SALCHSXtex)
   Salmochelin-SX [extracellular space] <-> Salmochelin-SX [periplasm]
   Genes: WP_091985047.1

138. L-serine transport via diffusion (extracellular to periplasm) (SERtex)
   L-Serine [extracellular space] <-> L-Serine [periplasm]
   Genes: WP_091985047.1

139. Shikimate transport via diffusion (extracellular to periplasm) (SKMtex)
   Shikimate [extracellular space] <-> Shikimate [periplasm]
   Genes: WP_091985047.1

140. Sulfite transport via diffusion (extracellular to periplasm) (SO3tex)
   Sulfite [extracellular space] <-> Sulfite [periplasm]
   Genes: WP_091979673.1 or WP_091983810.1 or WP_091985047.1

141. Sulfate transport via diffusion (extracellular to periplasm) (SO4tex)
   Sulfate [extracellular space] <-> Sulfate [periplasm]
   Genes: WP_091979673.1 or WP_091983810.1 or WP_091985047.1

142. Succinate transport via diffusion (extracellular to periplasm) (SUCCtex)
   Succinate [extracellular space] <-> Succinate [periplasm]
   Genes: WP_091985047.1

143. Sucrose transport transport via diffusion (extracellular to periplasm) (SUCRtex)
   Sucrose [extracellular space] <-> Sucrose [periplasm]
   Genes: WP_091985047.1

144. Sucrose transport via permease (SUCtpp)
   Sucrose [periplasm] -> Sucrose [cytosol]

145. D-tartrate transport via diffusion (extracellular to periplasm) (TARTRDtex)
   D-tartrate [extracellular space] <-> D-tartrate [periplasm]
   Genes: WP_091985047.1

146. Taurine transport via diffusion (extracellular to periplasm) (TAURtex)
   Taurine [extracellular space] <-> Taurine [periplasm]
   Genes: WP_091979673.1 or WP_091983810.1 or WP_091985047.1

147. Tetrathionate transport via diffusion extracellular to periplasm (TETtex)
   Tetrathionate [extracellular space] <-> Tetrathionate [periplasm]
   Genes: WP_091985047.1

148. Thymidine transport via diffusion (extracellular to periplasm) (THMDtex)
   Thymidine [extracellular space] <-> Thymidine [periplasm]
   Genes: WP_091985047.1

149. L-threonine transport via diffusion (extracellular to periplasm) (THRtex)
   L-Threonine [extracellular space] <-> L-Threonine [periplasm]
   Genes: WP_091985047.1

150. Trimethylamine N-oxide transport via diffusion (extracellular to periplasm) (TMAOtex)
   Trimethylamine N-oxide [extracellular space] <-> Trimethylamine N-oxide [periplasm]
   Genes: WP_091985047.1

151. Trimethylamine transport via diffusion (extracellular to periplasm) (TMAtex)
   Trimethylamine [extracellular space] <-> Trimethylamine [periplasm]
   Genes: WP_091985047.1

152. Trehalose transport via diffusion (extracellular to periplasm) (TREtex)
   Trehalose [extracellular space] <-> Trehalose [periplasm]
   Genes: WP_091985047.1

153. Thiosulfate transport via diffusion (extracellular to periplasm) (TSULtex)
   Thiosulfate [extracellular space] <-> Thiosulfate [periplasm]
   Genes: WP_091979673.1 or WP_091983810.1 or WP_091985047.1

154. Tetracycline transport via diffusion (extracellular to periplasm) (TTRCYCtex)
   Tetracycline [extracellular space] <-> Tetracycline [periplasm]
   Genes: WP_091985047.1

155. Tyramine transport via diffusion (extracellular to periplasm) (TYMtex)
   Tyramine [extracellular space] <-> Tyramine [periplasm]
   Genes: WP_091985047.1

156. L-tyrosine transport via diffusion (extracellular to periplasm) (TYRtex)
   L-Tyrosine [extracellular space] <-> L-Tyrosine [periplasm]
   Genes: WP_091985047.1

157. UDP-N-acetyl-D-glucosamine transport via diffusion (extracellular to periplasm) (UACGAMtex)
   UDP-N-acetyl-D-glucosamine [extracellular space] <-> UDP-N-acetyl-D-glucosamine [periplasm]
   Genes: WP_091985047.1

158. UDP-N-acetyl-D-galactosamine transport via diffusion (extracellular to periplasm) (UDPACGALtex)
   UDP-N-acetyl-D-galactosamine [extracellular space] <-> UDP-N-acetyl-D-galactosamine [periplasm]
   Genes: WP_091985047.1

159. UDPgalactose transport via diffusion (extracellular to periplasm) (UDPGALtex)
   UDPgalactose [extracellular space] <-> UDPgalactose [periplasm]
   Genes: WP_091985047.1

160. UDP-D-glucuronate transport via diffusion (extracellular to periplasm) (UDPGLCURtex)
   UDP-D-glucuronate [extracellular space] <-> UDP-D-glucuronate [periplasm]
   Genes: WP_091985047.1

161. UDPglucose transport via diffusion (extracellular to periplasm) (UDPGtex)
   UDPglucose [extracellular space] <-> UDPglucose [periplasm]
   Genes: WP_091985047.1

162. UMP transport via diffusion (extracellular to periplasm) (UMPtex)
   UMP [extracellular space] <-> UMP [periplasm]
   Genes: WP_091985047.1

163. Urea transport via diffusion (extracellular to periplasm) (UREAtex)
   Urea [extracellular space] <-> Urea [periplasm]
   Genes: WP_091985047.1

164. L-valine transport via diffusion (extracellular to periplasm) (VALtex)
   L-Valine [extracellular space] <-> L-Valine [periplasm]
   Genes: WP_091979673.1 or WP_091983810.1 or WP_091985047.1

165. Xanthine transport via diffusion (extracellular to periplasm) (XANtex)
   Xanthine [extracellular space] <-> Xanthine [periplasm]
   Genes: WP_091985047.1

166. XMP transport via diffusion (extracellular to periplasm) (XMPtex)
   Xanthosine 5'-phosphate [extracellular space] <-> Xanthosine 5'-phosphate [periplasm]
   Genes: WP_091985047.1

167. Xanthosine transport via diffusion (extracellular to periplasm) (XTSNtex)
   Xanthosine [extracellular space] <-> Xanthosine [periplasm]
   Genes: WP_091985047.1

168. D-xylose transport via diffusion (extracellular to periplasm) (XYLtex)
   D-Xylose [extracellular space] <-> D-Xylose [periplasm]
   Genes: WP_091985047.1

169. Zinc (Zn+2) transport via diffusion (extracellular to periplasm) (Zn2tex)
   Zinc [extracellular space] <-> Zinc [periplasm]
   Genes: WP_091979673.1 or WP_091983810.1 or WP_091985047.1

Genes: WP_091985047.1, WP_091979673.1, WP_091983810.1, WP_091991804.1